Organism: Lolium perenne
Source: MapMan bin assignment (PLAZA 5.0)

Genes assigned to this bin (2):
- V3.Lp_chr5_0G17742
- V3.Lp_chr7_0.1G1646

MapMan bin: Cell cycle organisation > germline development > male germ cell division > regulatory factor (DUO3)
Identifier: 13.7.1.3
Parent bin: Cell cycle organisation > germline development > male germ cell division
